glutathione redox reactions II

Organism: Streptococcus pneumoniae D39
Source: SPNE373153Cyc 17.0 (computationally predicted pathway/genome database)

Reactions in order:
1. 2 glutathione + an oxidized glutaredoxin => glutathione disulfide + a reduced glutaredoxin (EC 1.8.4; PRODISULFREDUCT-A-RXN; spontaneous)
   follows step 2
2. glutathione disulfide + NADPH + H+ => 2 glutathione + NADP+ (EC 1.8.1.7; GLUTATHIONE-REDUCT-NADPH-RXN)
   enzyme: glutathione reductase, encoded by gor (SPD_0685); located in cytoplasm

Genes (1): gor

Identifier: GLUT-REDOX-PWY
Pathway class: Reductants Biosynthesis
Evidence: computational
